hydroxymethylpyrimidine salvage

Organism: Escherichia coli Nissle 1917
Source: ECOL316435-WGSCyc 22.0 (computationally predicted pathway/genome database)

Reactions in order:
1. ATP + hydroxymethylpyrimidine => H+ + ADP + 4-amino-2-methyl-5-phosphomethylpyrimidine (EC 2.7.1.49; OHMETPYRKIN-RXN)
   no enzyme is linked to this step in the database
2. 4-amino-2-methyl-5-phosphomethylpyrimidine + ATP => 4-amino-2-methyl-5-diphosphomethylpyrimidine + ADP (EC 2.7.4.7; PYRIMSYN3-RXN)
   enzyme: Phosphomethylpyrimidine kinase, encoded by GNBM-73

Genes (1): GNBM-73

Identifier: PWY-6910
Synonyms: HMP salvage
Pathway class: Thiamine Salvage
Part of: thiamin salvage II
Linked pathways: 4-amino-2-methyl-5-diphosphomethylpyrimidine -> thiamin diphosphate biosynthesis II (Bacillus)
Evidence: computational
